A KEGG organism pathway
Organism: Cylindrospermum stagnale (Prokaryotes > Bacteria > Cyanobacteriota > Cylindrospermum)
Genes are placed on KEGG's reference pathway by orthology. The organism may not use every step.

Genes:
- Cylst_2055: UDP-N-acetylmuramyl pentapeptide phosphotransferase/UDP-N-acetylglucosamine-1-phosphate transferase [K02851; EC 2.7.8.33, 2.7.8.35]
- Cylst_3197: UDP-N-acetylmuramyl pentapeptide phosphotransferase/UDP-N-acetylglucosamine-1-phosphate transferase [K02851; EC 2.7.8.33, 2.7.8.35]

Name of this pathway: O-Antigen repeat unit biosynthesis - Cylindrospermum stagnale
KEGG pathway csg00542
Class: Metabolism > Glycan biosynthesis and metabolism

O-antigen is a repetitive glycan polymer synthesized as the most variable part in the lipopolysaccharide (LPS) biosynthesis (map00541). Structural diversity of O-antigen repeat units results from genetic diversity as summarized here for completely sequenced Escherichia coli genomes, many of which are for pathogenic strains.
